Organism: Okeania hirsuta. Proteins placed by automatic annotation (unreviewed entries).

Member: glycerol-3-phosphate dehydrogenase [NAD(P)(+)] (EC 1.1.1.94); glycerol-3-phosphate dehydrogenase (NAD(+)) (EC 1.1.1.8). Genes: gpsA (D5R40_13710, A0A3N6NQE0)
  sn-glycerol 3-phosphate + NAD(+) = dihydroxyacetone phosphate + NADH + H(+) [RHEA:11092]
  sn-glycerol 3-phosphate + NADP(+) = dihydroxyacetone phosphate + NADPH + H(+) [RHEA:11096]

Pathway: glycerophospholipid metabolism (membrane lipid metabolism) in Okeania hirsuta.
